Organism: Thermocatellispora tengchongensis. Proteins placed by automatic annotation (unreviewed entries).

Sub-pathway: (S)-tetrahydrodipicolinate from L-aspartate
Step 1 of 4: aspartate kinase (EC 2.7.2.4). Genes: HNP84_000100 (A0A840NT39)
  L-aspartate + ATP = 4-phospho-L-aspartate + ADP [RHEA:23776]
Step 2 of 4: aspartate-semialdehyde dehydrogenase (EC 1.2.1.11). Genes: asd (HNP84_000099, A0A840NXM6)
  L-aspartate 4-semialdehyde + phosphate + NADP(+) = 4-phospho-L-aspartate + NADPH + H(+) [RHEA:24284]
Step 3 of 4: 4-hydroxy-tetrahydrodipicolinate synthase (EC 4.3.3.7). Genes: dapA (HNP84_002902, A0A840P5P4)
  L-aspartate 4-semialdehyde + pyruvate = (2S,4S)-4-hydroxy-2,3,4,5-tetrahydrodipicolinate + H2O + H(+) [RHEA:34171]
Step 4 of 4: 4-hydroxy-tetrahydrodipicolinate reductase (EC 1.17.1.8). Genes: dapB (HNP84_002920, A0A840P2I8)
  (S)-2,3,4,5-tetrahydrodipicolinate + NADP(+) + H2O = (2S,4S)-4-hydroxy-2,3,4,5-tetrahydrodipicolinate + NADPH + H(+) [RHEA:35331]
  (S)-2,3,4,5-tetrahydrodipicolinate + NAD(+) + H2O = (2S,4S)-4-hydroxy-2,3,4,5-tetrahydrodipicolinate + NADH + H(+) [RHEA:35323]

Sub-pathway: LL-2,6-diaminopimelate from (S)-tetrahydrodipicolinate (succinylase route)
Step 3 of 3: succinyl-diaminopimelate desuccinylase (EC 3.5.1.18). Genes: HNP84_000391 (A0A840NYD1)
  N-succinyl-(2S,6S)-2,6-diaminopimelate + H2O = (2S,6S)-2,6-diaminopimelate + succinate [RHEA:22608]

Sub-pathway: DL-2,6-diaminopimelate from LL-2,6-diaminopimelate
Step 1 of 1: diaminopimelate epimerase (EC 5.1.1.7). Genes: dapF (HNP84_002834, A0A840P5C9)
  (2S,6S)-2,6-diaminopimelate = meso-2,6-diaminopimelate [RHEA:15393]

Sub-pathway: L-lysine from DL-2,6-diaminopimelate
Step 1 of 1: diaminopimelate decarboxylase (EC 4.1.1.20). Genes: lysA (HNP84_007800, A0A840PLX2)
  meso-2,6-diaminopimelate + H(+) = L-lysine + CO2 [RHEA:15101]

Pathway: L-lysine biosynthesis via DAP pathway (amino-acid biosynthesis) in Thermocatellispora tengchongensis.
